Zpz_sc01317.1.g00150.1.am.mk targets (part 2 of 18)
Zoysia pacifica, PlantRegMap

Genes with the motif in their promoter, continued:
Zpz_sc01054.1.g00010.1.am.mk, Zpz_sc01280.1.g00050.1.am.mkhc, Zpz_sc02797.1.g00010.1.am.mk, Zpz_sc02257.1.g00050.1.sm.mk, Zpz_sc03748.1.g00020.1.sm.mk, Zpz_sc00127.1.g00320.1.sm.mkhc, Zpz_sc00104.1.g00640.1.am.mk, Zpz_sc00461.1.g00080.1.am.mk, Zpz_sc00657.1.g00010.1.am.mk, Zpz_sc01292.1.g00130.1.sm.mk, Zpz_sc03396.1.g00030.1.am.mk, Zpz_sc02465.1.g00120.1.sm.mkhc, Zpz_sc01752.1.g00140.1.am.mk, Zpz_sc08608.1.g00010.1.am.mk, Zpz_sc01624.1.g00030.1.es.mkhc, Zpz_sc01071.1.g00070.1.am.mk, Zpz_sc00517.1.g00260.1.sm.mkhc, Zpz_sc00551.1.g00100.1.sm.mkhc, Zpz_sc04531.1.g00010.1.sm.mk, Zpz_sc00171.1.g00040.1.am.mkhc, Zpz_sc01902.1.g00030.1.am.mkhc, Zpz_sc00279.1.g00080.1.am.mk, Zpz_sc03200.1.g00010.1.sm.mk, Zpz_sc02709.1.g00020.1.am.mk, Zpz_sc03136.1.g00020.1.sm.mk,
Zpz_sc00010.1.g00390.1.am.mk, Zpz_sc00867.1.g00020.1.sm.mk, Zpz_sc00843.1.g00020.1.sm.mkhc, Zpz_sc00124.1.g00180.1.sm.mk, Zpz_sc03288.1.g00030.1.am.mk, Zpz_sc00337.1.g00290.1.sm.mkhc, Zpz_sc01112.1.g00210.1.sm.mkhc, Zpz_sc03993.1.g00040.1.sm.mk, Zpz_sc07153.1.g00010.1.am.mk, Zpz_sc01720.1.g00200.1.es.mkhc, Zpz_sc09325.1.g00010.1.am.mk, Zpz_sc00253.1.g00070.1.sm.mk, Zpz_sc01674.1.g00040.1.am.mk, Zpz_sc00168.1.g00100.1.sm.mkhc, Zpz_sc00906.1.g00070.1.am.mk, Zpz_sc00069.1.g00360.1.sm.mkhc, Zpz_sc00693.1.g00090.1.am.mkhc, Zpz_sc00101.1.g00110.1.am.mk, Zpz_sc03753.1.g00010.1.am.mk, Zpz_sc00796.1.g00060.1.sm.mk, Zpz_sc02569.1.g00020.1.am.mk, Zpz_sc00475.1.g00150.1.sm.mkhc, Zpz_sc00275.1.g00400.1.am.mk, Zpz_sc01309.1.g00080.1.sm.mkhc, Zpz_sc02358.1.g00060.1.sm.mk,
Zpz_sc00522.1.g00090.1.sm.mkhc, Zpz_sc00851.1.g00010.1.sm.mk, Zpz_sc02259.1.g00090.1.sm.mkhc, Zpz_sc00258.1.g00160.1.sm.mkhc, Zpz_sc00001.1.g02810.1.sm.mk, Zpz_sc10540.1.g00010.1.sm.mk, Zpz_sc00700.1.g00190.1.am.mk, Zpz_sc01479.1.g00130.1.sm.mk, Zpz_sc00124.1.g00340.1.am.mk, Zpz_sc00148.1.g00540.1.sm.mk, Zpz_sc00809.1.g00040.1.es.mkhc, Zpz_sc00003.1.g01110.1.am.mkhc, Zpz_sc01339.1.g00100.1.sm.mk, Zpz_sc01056.1.g00110.1.sm.mkhc, Zpz_sc00836.1.g00050.1.am.mk, Zpz_sc00385.1.g00180.1.sm.mk, Zpz_sc02272.1.g00080.1.am.mk, Zpz_sc00255.1.g00110.1.sm.mkhc, Zpz_sc00006.1.g00370.1.sm.mk, Zpz_sc01540.1.g00160.1.am.mk, Zpz_sc04674.1.g00030.1.sm.mkhc, Zpz_sc01382.1.g00170.1.sm.mk, Zpz_sc00805.1.g00060.1.sm.mkhc, Zpz_sc00632.1.g00170.1.am.mk, Zpz_sc00002.1.g01120.1.sm.mkhc,
Zpz_sc00797.1.g00310.1.sm.mk, Zpz_sc00353.1.g00080.1.am.mk, Zpz_sc01106.1.g00050.1.am.mk, Zpz_sc00165.1.g00200.1.sm.mk, Zpz_sc00375.1.g00020.1.sm.mkhc, Zpz_sc00952.1.g00130.1.am.mk, Zpz_sc01368.1.g00110.1.am.mk, Zpz_sc02501.1.g00040.1.am.mk, Zpz_sc00026.1.g00850.1.am.mk, Zpz_sc00509.1.g00120.1.am.mk, Zpz_sc00254.1.g00170.1.sm.mkhc, Zpz_sc02732.1.g00060.1.sm.mkhc, Zpz_sc03776.1.g00010.1.am.mk, Zpz_sc01425.1.g00190.1.sm.mk, Zpz_sc00992.1.g00030.1.am.mkhc, Zpz_sc02446.1.g00130.1.es.mkhc, Zpz_sc04032.1.g00050.1.am.mk, Zpz_sc03104.1.g00010.1.sm.mkhc, Zpz_sc00495.1.g00210.1.am.mk, Zpz_sc01721.1.g00060.1.sm.mkhc, Zpz_sc05225.1.g00020.1.am.mk, Zpz_sc00629.1.g00230.1.am.mk, Zpz_sc00365.1.g00100.1.am.mk, Zpz_sc01266.1.g00120.1.sm.mk, Zpz_sc01718.1.g00130.1.sm.mk,
Zpz_sc02211.1.g00010.1.am.mk, Zpz_sc00884.1.g00100.1.sm.mkhc, Zpz_sc00208.1.g00410.1.sm.mk, Zpz_sc00031.1.g01000.1.sm.mkhc, Zpz_sc00121.1.g00270.1.am.mk, Zpz_sc00238.1.g00060.1.sm.mkhc, Zpz_sc00318.1.g00200.1.am.mk, Zpz_sc00195.1.g00220.1.sm.mkhc, Zpz_sc00522.1.g00010.1.am.mk, Zpz_sc01365.1.g00100.1.sm.mkhc, Zpz_sc01812.1.g00020.1.sm.mk, Zpz_sc03515.1.g00030.1.sm.mkhc, Zpz_sc04739.1.g00050.1.am.mk, Zpz_sc00139.1.g00010.1.sm.mk, Zpz_sc00472.1.g00270.1.sm.mk, Zpz_sc01432.1.g00030.1.am.mk, Zpz_sc01264.1.g00080.1.sm.mk, Zpz_sc02385.1.g00050.1.am.mk, Zpz_sc02153.1.g00150.1.am.mk, Zpz_sc00187.1.g00690.1.sm.mk, Zpz_sc03897.1.g00100.1.sm.mk, Zpz_sc02127.1.g00110.1.sm.mkhc, Zpz_sc00724.1.g00140.1.sm.mkhc, Zpz_sc00703.1.g00100.1.am.mk, Zpz_sc02071.1.g00050.1.sm.mkhc,
Zpz_sc01004.1.g00070.1.am.mk, Zpz_sc01716.1.g00160.1.am.mkhc, Zpz_sc00090.1.g00820.1.am.mk, Zpz_sc00004.1.g00730.1.am.mk, Zpz_sc01546.1.g00050.1.sm.mk, Zpz_sc01676.1.g00210.1.sm.mkhc, Zpz_sc01952.1.g00140.1.am.mk, Zpz_sc00460.1.g00180.1.am.mk, Zpz_sc00086.1.g00430.1.am.mk, Zpz_sc02695.1.g00040.1.am.mk, Zpz_sc00001.1.g01910.1.sm.mkhc, Zpz_sc00003.1.g00790.1.am.mk, Zpz_sc00078.1.g00070.1.am.mk, Zpz_sc02118.1.g00130.1.sm.mkhc, Zpz_sc00609.1.g00120.1.sm.mkhc, Zpz_sc00043.1.g00240.1.am.mk, Zpz_sc00088.1.g00660.1.sm.mkhc, Zpz_sc00988.1.g00010.1.am.mk, Zpz_sc01230.1.g00190.1.sm.mkhc, Zpz_sc03243.1.g00050.1.am.mk, Zpz_sc00120.1.g00390.1.sm.mkhc, Zpz_sc00035.1.g00650.1.am.mk, Zpz_sc00636.1.g00230.1.am.mkhc, Zpz_sc00050.1.g00300.1.am.mkhc, Zpz_sc01736.1.g00160.1.am.mk,
Zpz_sc00120.1.g00030.1.am.mk, Zpz_sc01822.1.g00070.1.sm.mk, Zpz_sc00807.1.g00030.1.am.mk, Zpz_sc01315.1.g00070.1.sm.mk, Zpz_sc00048.1.g00630.1.sm.mk, Zpz_sc00055.1.g00430.1.sm.mk, Zpz_sc00053.1.g00630.1.am.mk, Zpz_sc00315.1.g00290.1.am.mk, Zpz_sc01365.1.g00010.1.am.mk, Zpz_sc03583.1.g00060.1.am.mk, Zpz_sc01008.1.g00290.1.am.mk, Zpz_sc03873.1.g00030.1.sm.mkhc, Zpz_sc02181.1.g00010.1.sm.mk, Zpz_sc08609.1.g00010.1.sm.mk, Zpz_sc00250.1.g00170.1.sm.mk, Zpz_sc00322.1.g00040.1.sm.mk, Zpz_sc02463.1.g00080.1.am.mk, Zpz_sc11238.1.g00010.1.am.mk, Zpz_sc00834.1.g00040.1.sm.mkhc, Zpz_sc00966.1.g00150.1.sm.mkhc, Zpz_sc00990.1.g00150.1.sm.mk, Zpz_sc00077.1.g00210.1.am.mk, Zpz_sc04943.1.g00020.1.am.mk, Zpz_sc00025.1.g00510.1.am.mk, Zpz_sc04010.1.g00060.1.am.mk,
Zpz_sc02383.1.g00110.1.am.mk, Zpz_sc02461.1.g00050.1.sm.mkhc, Zpz_sc00444.1.g00090.1.am.mk, Zpz_sc01398.1.g00080.1.am.mk, Zpz_sc03425.1.g00020.1.am.mk, Zpz_sc01719.1.g00120.1.sm.mk, Zpz_sc01002.1.g00120.1.sm.mkhc, Zpz_sc04158.1.g00030.1.am.mk, Zpz_sc00030.1.g00650.1.sm.mk, Zpz_sc01182.1.g00080.1.am.mk, Zpz_sc00300.1.g00040.1.sm.mk, Zpz_sc00143.1.g00200.1.sm.mkhc, Zpz_sc00086.1.g00300.1.sm.mk, Zpz_sc00074.1.g00170.1.sm.mk, Zpz_sc00224.1.g00100.1.am.mk, Zpz_sc05315.1.g00030.1.am.mk, Zpz_sc10890.1.g00020.1.am.mk, Zpz_sc01951.1.g00060.1.am.mk, Zpz_sc00464.1.g00220.1.am.mk, Zpz_sc00529.1.g00210.1.sm.mk, Zpz_sc00006.1.g00380.1.am.mk, Zpz_sc01368.1.g00060.1.am.mk, Zpz_sc03667.1.g00040.1.sm.mkhc, Zpz_sc02788.1.g00060.1.am.mk, Zpz_sc04304.1.g00040.1.am.mk,
Zpz_sc00697.1.g00100.1.sm.mk, Zpz_sc00036.1.g00290.1.sm.mkhc, Zpz_sc03757.1.g00010.1.am.mk, Zpz_sc01675.1.g00110.1.sm.mkhc, Zpz_sc00345.1.g00080.1.sm.mk, Zpz_sc01188.1.g00160.1.am.mk, Zpz_sc00661.1.g00170.1.am.mk, Zpz_sc00074.1.g00150.1.am.mk, Zpz_sc01506.1.g00040.1.am.mkhc, Zpz_sc00533.1.g00060.1.am.mkhc, Zpz_sc00234.1.g00440.1.sm.mk, Zpz_sc01282.1.g00030.1.sm.mk, Zpz_sc01555.1.g00070.1.sm.mkhc, Zpz_sc00037.1.g00140.1.am.mk, Zpz_sc01938.1.g00030.1.am.mk, Zpz_sc01118.1.g00060.1.sm.mkhc, Zpz_sc07664.1.g00010.1.am.mk, Zpz_sc00587.1.g00150.1.am.mkhc, Zpz_sc00379.1.g00200.1.sm.mkhc, Zpz_sc02312.1.g00020.1.am.mk, Zpz_sc03631.1.g00010.1.am.mk, Zpz_sc00845.1.g00100.1.sm.mkhc, Zpz_sc00196.1.g00420.1.am.mk, Zpz_sc00465.1.g00110.1.am.mk, Zpz_sc01146.1.g00200.1.sm.mkhc,
Zpz_sc07072.1.g00020.1.sm.mkhc, Zpz_sc00584.1.g00050.1.sm.mkhc, Zpz_sc00200.1.g00280.1.sm.mkhc, Zpz_sc00893.1.g00080.1.am.mk, Zpz_sc02371.1.g00120.1.sm.mkhc, Zpz_sc00240.1.g00020.1.am.mk, Zpz_sc00735.1.g00220.1.sm.mk, Zpz_sc02830.1.g00040.1.am.mkhc, Zpz_sc00734.1.g00030.1.am.mk, Zpz_sc00079.1.g00480.1.sm.mkhc, Zpz_sc00315.1.g00450.1.sm.mkhc, Zpz_sc01367.1.g00110.1.sm.mk, Zpz_sc01550.1.g00120.1.sm.mkhc, Zpz_sc00228.1.g00020.1.am.mkhc, Zpz_sc01475.1.g00020.1.am.mk, Zpz_sc00155.1.g00360.1.am.mkhc, Zpz_sc01500.1.g00030.1.sm.mk, Zpz_sc02946.1.g00090.1.am.mk, Zpz_sc03837.1.g00100.1.am.mk, Zpz_sc08529.1.g00010.1.am.mk, Zpz_sc01689.1.g00120.1.sm.mk, Zpz_sc00960.1.g00080.1.am.mk, Zpz_sc00545.1.g00090.1.sm.mk, Zpz_sc00172.1.g00600.1.sm.mkhc, Zpz_sc00735.1.g00190.1.am.mk,
Zpz_sc01827.1.g00120.1.sm.mk, Zpz_sc02133.1.g00130.1.sm.mk, Zpz_sc00921.1.g00080.1.am.mk, Zpz_sc01525.1.g00040.1.am.mkhc, Zpz_sc00437.1.g00190.1.am.mk, Zpz_sc00092.1.g00210.1.sm.mkhc, Zpz_sc00371.1.g00330.1.am.mkhc, Zpz_sc00190.1.g00110.1.sm.mkhc, Zpz_sc01503.1.g00070.1.sm.mk, Zpz_sc01299.1.g00110.1.sm.mkhc, Zpz_sc02166.1.g00070.1.sm.mk, Zpz_sc02929.1.g00080.1.am.mk, Zpz_sc00266.1.g00160.1.sm.mk, Zpz_sc01346.1.g00030.1.sm.mkhc, Zpz_sc00870.1.g00190.1.sm.mk, Zpz_sc00148.1.g00350.1.sm.mk, Zpz_sc00374.1.g00310.1.sm.mkhc, Zpz_sc00766.1.g00150.1.am.mkhc, Zpz_sc00509.1.g00220.1.am.mk, Zpz_sc00141.1.g00100.1.sm.mkhc, Zpz_sc00385.1.g00320.1.am.mk, Zpz_sc00842.1.g00100.1.sm.mkhc, Zpz_sc00107.1.g00100.1.sm.mkhc, Zpz_sc00570.1.g00080.1.am.mk, Zpz_sc00476.1.g00190.1.sm.mkhc,
Zpz_sc00782.1.g00060.1.sm.mkhc, Zpz_sc02443.1.g00100.1.sm.mkhc, Zpz_sc02833.1.g00050.1.sm.mkhc, Zpz_sc02405.1.g00050.1.sm.mkhc, Zpz_sc04681.1.g00010.1.am.mk, Zpz_sc00491.1.g00050.1.sm.mkhc, Zpz_sc03155.1.g00020.1.sm.mk, Zpz_sc01942.1.g00040.1.am.mk, Zpz_sc00579.1.g00200.1.sm.mkhc, Zpz_sc01648.1.g00070.1.sm.mk, Zpz_sc00196.1.g00350.1.sm.mk, Zpz_sc01121.1.g00090.1.sm.mk, Zpz_sc00060.1.g00670.1.am.mk, Zpz_sc01446.1.g00060.1.am.mk, Zpz_sc00530.1.g00290.1.am.mk, Zpz_sc02583.1.g00070.1.am.mkhc, Zpz_sc00817.1.g00230.1.sm.mkhc, Zpz_sc00808.1.g00100.1.am.mk, Zpz_sc00127.1.g00620.1.sm.mkhc, Zpz_sc00996.1.g00110.1.sm.mkhc, Zpz_sc01700.1.g00080.1.am.mk, Zpz_sc00084.1.g00330.1.sm.mk, Zpz_sc02692.1.g00100.1.am.mkhc, Zpz_sc00097.1.g00200.1.sm.mkhc, Zpz_sc00274.1.g00120.1.sm.mkhc,
Zpz_sc07909.1.g00010.1.am.mk, Zpz_sc00192.1.g00300.1.sm.mkhc, Zpz_sc04133.1.g00010.1.am.mk, Zpz_sc00032.1.g00760.1.sm.mkhc, Zpz_sc01013.1.g00140.1.am.mkhc, Zpz_sc00013.1.g01020.1.sm.mk, Zpz_sc01916.1.g00030.1.am.mk, Zpz_sc00385.1.g00380.1.am.mk, Zpz_sc00437.1.g00070.1.sm.mk, Zpz_sc00007.1.g00340.1.sm.mkhc, Zpz_sc00263.1.g00430.1.sm.mkhc, Zpz_sc00779.1.g00120.1.sm.mk, Zpz_sc00109.1.g00290.1.sm.mkhc, Zpz_sc01139.1.g00110.1.sm.mk, Zpz_sc01916.1.g00100.1.sm.mkhc, Zpz_sc05294.1.g00010.1.am.mkhc, Zpz_sc01855.1.g00030.1.sm.mk, Zpz_sc05311.1.g00010.1.sm.mkhc, Zpz_sc02704.1.g00060.1.sm.mk, Zpz_sc02243.1.g00180.1.am.mk, Zpz_sc01430.1.g00100.1.sm.mkhc, Zpz_sc00298.1.g00480.1.am.mk, Zpz_sc00366.1.g00230.1.am.mk, Zpz_sc00171.1.g00290.1.sm.mkhc, Zpz_sc00096.1.g00230.1.am.mkhc,
Zpz_sc01454.1.g00130.1.am.mk, Zpz_sc00093.1.g00050.1.sm.mk, Zpz_sc07483.1.g00010.1.am.mk, Zpz_sc00135.1.g00300.1.am.mk, Zpz_sc01060.1.g00060.1.sm.mkhc, Zpz_sc02037.1.g00090.1.sm.mk, Zpz_sc01740.1.g00040.1.sm.mk, Zpz_sc02754.1.g00020.1.sm.mkhc, Zpz_sc01309.1.g00070.1.sm.mkhc, Zpz_sc00399.1.g00200.1.am.mk, Zpz_sc00981.1.g00150.1.am.mk, Zpz_sc05850.1.g00020.1.sm.mkhc, Zpz_sc00589.1.g00120.1.es.mkhc, Zpz_sc03890.1.g00030.1.am.mk, Zpz_sc00406.1.g00260.1.sm.mk, Zpz_sc00153.1.g00070.1.sm.mkhc, Zpz_sc03405.1.g00040.1.am.mk, Zpz_sc01165.1.g00040.1.sm.mkhc, Zpz_sc02284.1.g00010.1.sm.mkhc, Zpz_sc00854.1.g00040.1.sm.mk, Zpz_sc00047.1.g00510.1.am.mkhc, Zpz_sc00039.1.g00090.1.sm.mk, Zpz_sc00262.1.g00040.1.sm.mk, Zpz_sc00900.1.g00090.1.am.mkhc, Zpz_sc02108.1.g00030.1.am.mk,
Zpz_sc02077.1.g00130.1.sm.mkhc, Zpz_sc02094.1.g00130.1.sm.mkhc, Zpz_sc00683.1.g00020.1.sm.mkhc, Zpz_sc01010.1.g00120.1.am.mk, Zpz_sc03826.1.g00040.1.am.mk, Zpz_sc00246.1.g00020.1.am.mk, Zpz_sc02109.1.g00060.1.sm.mkhc, Zpz_sc00024.1.g00520.1.sm.mk, Zpz_sc01430.1.g00160.1.am.mk, Zpz_sc00284.1.g00140.1.am.mk, Zpz_sc00175.1.g00240.1.am.mk, Zpz_sc00744.1.g00150.1.am.mk, Zpz_sc00003.1.g00100.1.sm.mkhc, Zpz_sc00683.1.g00010.1.sm.mkhc, Zpz_sc01379.1.g00100.1.am.mk, Zpz_sc01241.1.g00160.1.am.mk, Zpz_sc01900.1.g00100.1.am.mk, Zpz_sc03199.1.g00090.1.sm.mk, Zpz_sc01421.1.g00100.1.am.mk, Zpz_sc00055.1.g00260.1.sm.mkhc, Zpz_sc03217.1.g00060.1.am.mk, Zpz_sc00167.1.g00110.1.am.mkhc, Zpz_sc02298.1.g00080.1.am.mk, Zpz_sc00536.1.g00030.1.sm.mkhc, Zpz_sc00707.1.g00060.1.sm.mkhc,
Zpz_sc00951.1.g00060.1.sm.mkhc, Zpz_sc00659.1.g00310.1.am.mk, Zpz_sc02139.1.g00040.1.am.mk, Zpz_sc00778.1.g00010.1.am.mk, Zpz_sc00727.1.g00120.1.sm.mk, Zpz_sc06565.1.g00010.1.sm.mkhc, Zpz_sc03444.1.g00030.1.sm.mkhc, Zpz_sc01866.1.g00010.1.sm.mkhc, Zpz_sc00001.1.g00240.1.am.mkhc, Zpz_sc03298.1.g00070.1.am.mk, Zpz_sc03794.1.g00010.1.sm.mkhc, Zpz_sc01358.1.g00090.1.sm.mk, Zpz_sc00034.1.g00160.1.sm.mkhc, Zpz_sc02712.1.g00040.1.am.mk, Zpz_sc01723.1.g00090.1.am.mk, Zpz_sc03669.1.g00030.1.am.mkhc, Zpz_sc00772.1.g00210.1.sm.mkhc, Zpz_sc04399.1.g00020.1.sm.mkhc, Zpz_sc03565.1.g00020.1.am.mk, Zpz_sc01572.1.g00180.1.am.mk, Zpz_sc01441.1.g00130.1.am.mk, Zpz_sc01202.1.g00120.1.sm.mk, Zpz_sc00148.1.g00630.1.sm.mkhc, Zpz_sc00029.1.g00340.1.am.mk, Zpz_sc03387.1.g00020.1.am.mkhc,
Zpz_sc00013.1.g00020.1.sm.mkhc, Zpz_sc00946.1.g00180.1.sm.mkhc, Zpz_sc00654.1.g00150.1.am.mk, Zpz_sc00794.1.g00070.1.am.mkhc, Zpz_sc00475.1.g00140.1.am.mk, Zpz_sc00422.1.g00210.1.am.mk, Zpz_sc00806.1.g00030.1.sm.mkhc, Zpz_sc00453.1.g00190.1.am.mk, Zpz_sc00097.1.g00400.1.sm.mkhc, Zpz_sc00096.1.g00190.1.sm.mk, Zpz_sc00225.1.g00150.1.sm.mkhc, Zpz_sc01825.1.g00090.1.sm.mkhc, Zpz_sc03546.1.g00010.1.sm.mkhc, Zpz_sc00858.1.g00090.1.sm.mk, Zpz_sc00259.1.g00380.1.sm.mkhc, Zpz_sc03117.1.g00060.1.sm.mk, Zpz_sc03520.1.g00060.1.am.mk, Zpz_sc00337.1.g00200.1.am.mk, Zpz_sc00448.1.g00010.1.sm.mk, Zpz_sc05802.1.g00020.1.am.mkhc, Zpz_sc00160.1.g00080.1.am.mk, Zpz_sc05217.1.g00010.1.sm.mkhc, Zpz_sc00499.1.g00240.1.sm.mkhc, Zpz_sc00772.1.g00180.1.sm.mk, Zpz_sc00326.1.g00010.1.am.mk,
Zpz_sc05289.1.g00010.1.am.mk, Zpz_sc00253.1.g00130.1.am.mk, Zpz_sc03212.1.g00050.1.am.mk, Zpz_sc01552.1.g00170.1.am.mk, Zpz_sc05906.1.g00020.1.am.mk, Zpz_sc01218.1.g00070.1.sm.mk, Zpz_sc02066.1.g00070.1.sm.mkhc, Zpz_sc00545.1.g00070.1.am.mk, Zpz_sc01502.1.g00050.1.am.mkhc, Zpz_sc00020.1.g00640.1.sm.mkhc, Zpz_sc00077.1.g00390.1.am.mkhc, Zpz_sc01131.1.g00150.1.sm.mk, Zpz_sc02042.1.g00090.1.am.mk, Zpz_sc00597.1.g00010.1.sm.mkhc, Zpz_sc02036.1.g00080.1.sm.mkhc, Zpz_sc03130.1.g00060.1.am.mk, Zpz_sc05115.1.g00020.1.sm.mkhc, Zpz_sc00941.1.g00060.1.sm.mk, Zpz_sc01923.1.g00100.1.am.mk, Zpz_sc00423.1.g00210.1.sm.mk, Zpz_sc00902.1.g00070.1.am.mk, Zpz_sc00321.1.g00130.1.am.mk, Zpz_sc00278.1.g00200.1.sm.mkhc, Zpz_sc02613.1.g00020.1.am.mk, Zpz_sc01245.1.g00100.1.am.mk,
Zpz_sc00120.1.g00360.1.sm.mk, Zpz_sc01447.1.g00100.1.sm.mkhc, Zpz_sc02374.1.g00030.1.sm.mk, Zpz_sc01488.1.g00020.1.sm.mk, Zpz_sc00687.1.g00150.1.sm.mkhc, Zpz_sc03083.1.g00050.1.sm.mk, Zpz_sc03923.1.g00020.1.am.mk, Zpz_sc02138.1.g00040.1.sm.mkhc, Zpz_sc00856.1.g00340.1.am.mk, Zpz_sc00134.1.g00030.1.sm.mk, Zpz_sc00853.1.g00210.1.es.mkhc, Zpz_sc00998.1.g00070.1.am.mk, Zpz_sc01953.1.g00090.1.am.mk, Zpz_sc01676.1.g00110.1.am.mk, Zpz_sc00132.1.g00630.1.am.mk, Zpz_sc00504.1.g00020.1.sm.mkhc, Zpz_sc00940.1.g00050.1.sm.mkhc, Zpz_sc00924.1.g00120.1.sm.mkhc, Zpz_sc00035.1.g00470.1.am.mk, Zpz_sc03970.1.g00050.1.sm.mkhc, Zpz_sc00050.1.g00660.1.sm.mk, Zpz_sc00369.1.g00150.1.sm.mkhc, Zpz_sc00634.1.g00150.1.am.mkhc, Zpz_sc03408.1.g00060.1.sm.mk, Zpz_sc01186.1.g00050.1.am.mk,
Zpz_sc01295.1.g00100.1.sm.mk, Zpz_sc01906.1.g00100.1.am.mk, Zpz_sc10280.1.g00010.1.am.mk, Zpz_sc01147.1.g00170.1.sm.mkhc, Zpz_sc04661.1.g00010.1.am.mk, Zpz_sc01581.1.g00040.1.am.mkhc, Zpz_sc03534.1.g00050.1.sm.mkhc, Zpz_sc01519.1.g00080.1.sm.mk, Zpz_sc04489.1.g00030.1.am.mk, Zpz_sc00851.1.g00020.1.am.mk, Zpz_sc01805.1.g00020.1.sm.mkhc, Zpz_sc00536.1.g00260.1.sm.mkhc, Zpz_sc01172.1.g00120.1.am.mkhc, Zpz_sc00148.1.g00320.1.sm.mk, Zpz_sc01208.1.g00070.1.sm.mk, Zpz_sc04206.1.g00020.1.sm.mkhc, Zpz_sc00461.1.g00160.1.sm.mkhc, Zpz_sc01421.1.g00080.1.am.mk, Zpz_sc00022.1.g00510.1.sm.mkhc, Zpz_sc02300.1.g00030.1.es.mkhc, Zpz_sc00165.1.g00480.1.sm.mk, Zpz_sc00333.1.g00120.1.sm.mk, Zpz_sc02348.1.g00050.1.am.mk, Zpz_sc00587.1.g00130.1.sm.mkhc, Zpz_sc03337.1.g00070.1.sm.mk,
Zpz_sc00747.1.g00100.1.sm.mk, Zpz_sc02010.1.g00040.1.am.mk, Zpz_sc01797.1.g00070.1.am.mk, Zpz_sc00207.1.g00180.1.am.mk, Zpz_sc00438.1.g00290.1.am.mk, Zpz_sc01360.1.g00130.1.am.mk, Zpz_sc00253.1.g00260.1.am.mk, Zpz_sc00046.1.g00610.1.sm.mkhc, Zpz_sc00164.1.g00100.1.sm.mkhc, Zpz_sc02040.1.g00070.1.sm.mkhc, Zpz_sc00661.1.g00050.1.sm.mk, Zpz_sc00897.1.g00050.1.sm.mkhc, Zpz_sc00987.1.g00100.1.sm.mk, Zpz_sc00057.1.g00430.1.sm.mk, Zpz_sc00142.1.g00720.1.am.mk, Zpz_sc00126.1.g00190.1.sm.mk, Zpz_sc02359.1.g00020.1.sm.mkhc, Zpz_sc04243.1.g00020.1.am.mk, Zpz_sc03113.1.g00010.1.sm.mkhc, Zpz_sc00035.1.g00240.1.am.mk, Zpz_sc01309.1.g00060.1.sm.mkhc, Zpz_sc02153.1.g00120.1.sm.mkhc, Zpz_sc02080.1.g00080.1.sm.mk, Zpz_sc01327.1.g00050.1.am.mk, Zpz_sc00933.1.g00170.1.am.mk,
Zpz_sc00644.1.g00150.1.sm.mk, Zpz_sc00004.1.g00310.1.sm.mk, Zpz_sc00960.1.g00120.1.sm.mk, Zpz_sc01611.1.g00120.1.am.mk, Zpz_sc01420.1.g00040.1.sm.mk, Zpz_sc00270.1.g00010.1.sm.mkhc, Zpz_sc02647.1.g00010.1.sm.mk, Zpz_sc00533.1.g00340.1.am.mk, Zpz_sc00017.1.g00460.1.sm.mk, Zpz_sc01497.1.g00020.1.es.mkhc, Zpz_sc01385.1.g00140.1.sm.mkhc, Zpz_sc00532.1.g00260.1.sm.mk, Zpz_sc01352.1.g00250.1.sm.mkhc, Zpz_sc00591.1.g00210.1.sm.mkhc, Zpz_sc03918.1.g00020.1.am.mk, Zpz_sc00481.1.g00290.1.es.mkhc, Zpz_sc02268.1.g00130.1.sm.mk, Zpz_sc03202.1.g00080.1.sm.mk, Zpz_sc00927.1.g00240.1.sm.mkhc, Zpz_sc00420.1.g00180.1.sm.mk, Zpz_sc01856.1.g00040.1.sm.mkhc, Zpz_sc00035.1.g00460.1.am.mkhc, Zpz_sc00475.1.g00210.1.sm.mk, Zpz_sc02045.1.g00150.1.sm.mk, Zpz_sc00422.1.g00070.1.sm.mkhc,
Zpz_sc00631.1.g00300.1.sm.mkhc, Zpz_sc00545.1.g00130.1.sm.mk, Zpz_sc00483.1.g00410.1.sm.mkhc, Zpz_sc00451.1.g00010.1.am.mk, Zpz_sc01483.1.g00140.1.sm.mk, Zpz_sc04911.1.g00010.1.am.mk, Zpz_sc01891.1.g00030.1.sm.mk, Zpz_sc01606.1.g00100.1.sm.mk, Zpz_sc00814.1.g00110.1.sm.mkhc, Zpz_sc03262.1.g00030.1.sm.mkhc, Zpz_sc00235.1.g00430.1.sm.mk, Zpz_sc02191.1.g00120.1.am.mkhc, Zpz_sc02021.1.g00050.1.sm.mkhc, Zpz_sc01074.1.g00140.1.sm.mk, Zpz_sc00310.1.g00300.1.am.mk, Zpz_sc00046.1.g00240.1.am.mk, Zpz_sc01558.1.g00050.1.am.mk, Zpz_sc00133.1.g00090.1.am.mk, Zpz_sc00096.1.g00590.1.am.mkhc, Zpz_sc00476.1.g00120.1.sm.mk, Zpz_sc02451.1.g00090.1.sm.mkhc, Zpz_sc01255.1.g00070.1.sm.mk, Zpz_sc00420.1.g00050.1.am.mk, Zpz_sc03796.1.g00010.1.sm.mkhc, Zpz_sc00002.1.g00560.1.am.mkhc,
Zpz_sc05000.1.g00010.1.am.mk, Zpz_sc02588.1.g00070.1.sm.mkhc, Zpz_sc00096.1.g00110.1.sm.mkhc, Zpz_sc01473.1.g00030.1.am.mk, Zpz_sc08632.1.g00010.1.am.mk, Zpz_sc02603.1.g00030.1.am.mk, Zpz_sc00012.1.g00500.1.sm.mk, Zpz_sc01101.1.g00060.1.sm.mkhc, Zpz_sc00558.1.g00140.1.am.mk, Zpz_sc01852.1.g00040.1.am.mk, Zpz_sc00278.1.g00060.1.am.mkhc, Zpz_sc00017.1.g01070.1.sm.mkhc, Zpz_sc00803.1.g00180.1.sm.mkhc, Zpz_sc00086.1.g00180.1.am.mk, Zpz_sc03441.1.g00060.1.sm.mk, Zpz_sc01277.1.g00040.1.sm.mkhc, Zpz_sc00735.1.g00240.1.am.mk, Zpz_sc01986.1.g00050.1.sm.mkhc, Zpz_sc00834.1.g00150.1.sm.mkhc, Zpz_sc00196.1.g00280.1.sm.mk, Zpz_sc00763.1.g00080.1.sm.mk, Zpz_sc02171.1.g00090.1.sm.mk, Zpz_sc02100.1.g00050.1.sm.mkhc, Zpz_sc01103.1.g00260.1.am.mk, Zpz_sc00465.1.g00210.1.sm.mkhc,
Zpz_sc00765.1.g00110.1.sm.mk, Zpz_sc00843.1.g00160.1.am.mk, Zpz_sc00800.1.g00110.1.am.mk, Zpz_sc00665.1.g00060.1.am.mk, Zpz_sc03284.1.g00070.1.sm.mk, Zpz_sc02487.1.g00010.1.am.mk, Zpz_sc01041.1.g00170.1.am.mk, Zpz_sc00591.1.g00220.1.am.mkhc, Zpz_sc01249.1.g00010.1.am.mk, Zpz_sc05924.1.g00010.1.sm.mk, Zpz_sc00645.1.g00020.1.am.mk, Zpz_sc01269.1.g00200.1.am.mk, Zpz_sc01563.1.g00100.1.sm.mkhc, Zpz_sc00127.1.g00350.1.sm.mkhc, Zpz_sc05109.1.g00040.1.am.mk, Zpz_sc00130.1.g00180.1.sm.mkhc, Zpz_sc00379.1.g00260.1.am.mk, Zpz_sc05843.1.g00010.1.am.mk, Zpz_sc00928.1.g00060.1.am.mk, Zpz_sc01371.1.g00090.1.am.mk, Zpz_sc01894.1.g00050.1.am.mk, Zpz_sc01301.1.g00050.1.sm.mk, Zpz_sc00362.1.g00210.1.sm.mkhc, Zpz_sc00436.1.g00160.1.sm.mk, Zpz_sc00213.1.g00100.1.sm.mkhc,
Zpz_sc02780.1.g00050.1.sm.mk, Zpz_sc01046.1.g00050.1.am.mk, Zpz_sc02597.1.g00100.1.am.mk, Zpz_sc00448.1.g00040.1.sm.mkhc, Zpz_sc00245.1.g00040.1.sm.mkhc, Zpz_sc00490.1.g00140.1.am.mk, Zpz_sc01095.1.g00160.1.am.mk, Zpz_sc06353.1.g00010.1.am.mk, Zpz_sc00421.1.g00180.1.am.mk, Zpz_sc01056.1.g00060.1.am.mkhc, Zpz_sc01201.1.g00020.1.sm.mk, Zpz_sc00069.1.g00100.1.sm.mkhc, Zpz_sc00141.1.g00210.1.sm.mk, Zpz_sc00043.1.g00390.1.sm.mk, Zpz_sc00031.1.g00790.1.sm.mkhc, Zpz_sc00312.1.g00260.1.sm.mk, Zpz_sc02454.1.g00100.1.am.mk, Zpz_sc00419.1.g00210.1.sm.mk, Zpz_sc02938.1.g00020.1.am.mk, Zpz_sc05892.1.g00010.1.sm.mkhc, Zpz_sc00026.1.g01210.1.sm.mkhc, Zpz_sc03906.1.g00030.1.am.mk, Zpz_sc00007.1.g00500.1.am.mk, Zpz_sc00377.1.g00180.1.sm.mkhc, Zpz_sc02958.1.g00020.1.sm.mk,
Zpz_sc00108.1.g00450.1.am.mk, Zpz_sc00023.1.g00450.1.sm.mk, Zpz_sc00229.1.g00020.1.am.mk, Zpz_sc00338.1.g00140.1.sm.mkhc, Zpz_sc01843.1.g00110.1.am.mk, Zpz_sc01210.1.g00070.1.sm.mk, Zpz_sc03054.1.g00060.1.am.mk, Zpz_sc00647.1.g00010.1.sm.mkhc, Zpz_sc01790.1.g00020.1.sm.mkhc, Zpz_sc01842.1.g00060.1.am.mkhc, Zpz_sc01301.1.g00090.1.sm.mkhc, Zpz_sc00312.1.g00110.1.am.mk, Zpz_sc00421.1.g00360.1.sm.mk, Zpz_sc01610.1.g00080.1.am.mk, Zpz_sc02409.1.g00020.1.sm.mk, Zpz_sc01793.1.g00030.1.sm.mkhc, Zpz_sc01951.1.g00050.1.am.mk, Zpz_sc00008.1.g00810.1.am.mkhc, Zpz_sc01405.1.g00190.1.sm.mkhc, Zpz_sc05526.1.g00010.1.am.mk, Zpz_sc00265.1.g00020.1.sm.mk, Zpz_sc00632.1.g00320.1.sm.mk, Zpz_sc00041.1.g00170.1.am.mk, Zpz_sc00287.1.g00020.1.sm.mk, Zpz_sc02088.1.g00160.1.sm.mkhc,
Zpz_sc03668.1.g00010.1.am.mk, Zpz_sc00553.1.g00030.1.sm.mk, Zpz_sc02485.1.g00030.1.am.mk, Zpz_sc01479.1.g00100.1.am.mk, Zpz_sc00008.1.g00910.1.am.mk, Zpz_sc00036.1.g00030.1.sm.mkhc, Zpz_sc00664.1.g00030.1.am.mk, Zpz_sc00894.1.g00080.1.sm.mkhc, Zpz_sc00964.1.g00320.1.am.mkhc, Zpz_sc00206.1.g00500.1.am.mk, Zpz_sc01680.1.g00060.1.am.mk, Zpz_sc00363.1.g00190.1.sm.mk, Zpz_sc00817.1.g00210.1.am.mk, Zpz_sc00533.1.g00240.1.sm.mkhc, Zpz_sc05096.1.g00010.1.am.mk, Zpz_sc00185.1.g00070.1.am.mkhc, Zpz_sc01067.1.g00010.1.sm.mk, Zpz_sc00120.1.g00200.1.sm.mkhc, Zpz_sc02465.1.g00080.1.sm.mkhc, Zpz_sc00911.1.g00100.1.sm.mkhc, Zpz_sc04634.1.g00010.1.am.mkhc, Zpz_sc00764.1.g00230.1.sm.mk, Zpz_sc00783.1.g00020.1.am.mk, Zpz_sc04033.1.g00020.1.am.mk, Zpz_sc00412.1.g00110.1.am.mk,
Zpz_sc01789.1.g00120.1.sm.mk, Zpz_sc00825.1.g00010.1.am.mk, Zpz_sc00053.1.g00130.1.sm.mkhc, Zpz_sc01860.1.g00100.1.sm.mkhc, Zpz_sc00134.1.g00730.1.sm.mkhc, Zpz_sc00356.1.g00330.1.sm.mk, Zpz_sc01483.1.g00110.1.sm.mk, Zpz_sc01932.1.g00110.1.sm.mkhc, Zpz_sc07580.1.g00010.1.sm.mk, Zpz_sc05637.1.g00010.1.am.mk, Zpz_sc03525.1.g00030.1.sm.mkhc, Zpz_sc01281.1.g00150.1.am.mk, Zpz_sc00410.1.g00310.1.am.mkhc, Zpz_sc07749.1.g00010.1.sm.mkhc, Zpz_sc00883.1.g00080.1.am.mk, Zpz_sc01478.1.g00090.1.am.mk, Zpz_sc01412.1.g00060.1.sm.mkhc, Zpz_sc06053.1.g00010.1.am.mk, Zpz_sc00042.1.g00340.1.sm.mkhc, Zpz_sc02908.1.g00040.1.sm.mk, Zpz_sc00365.1.g00070.1.sm.mkhc, Zpz_sc03672.1.g00020.1.am.mk, Zpz_sc03632.1.g00050.1.sm.mk, Zpz_sc01228.1.g00050.1.am.mk, Zpz_sc03920.1.g00060.1.am.mk,
Zpz_sc01221.1.g00100.1.sm.mkhc, Zpz_sc00071.1.g00120.1.am.mk, Zpz_sc01378.1.g00030.1.am.mk, Zpz_sc01302.1.g00040.1.am.mkhc, Zpz_sc01708.1.g00070.1.sm.mkhc, Zpz_sc05322.1.g00030.1.am.mk, Zpz_sc00001.1.g03260.1.am.mk, Zpz_sc00033.1.g00020.1.sm.mkhc, Zpz_sc02061.1.g00030.1.am.mk, Zpz_sc00010.1.g00430.1.am.mkhc, Zpz_sc00314.1.g00140.1.sm.mk, Zpz_sc05721.1.g00020.1.am.mk, Zpz_sc01043.1.g00100.1.sm.mk, Zpz_sc01958.1.g00020.1.am.mk, Zpz_sc00306.1.g00340.1.am.mk, Zpz_sc00609.1.g00130.1.sm.mk, Zpz_sc01281.1.g00230.1.sm.mkhc, Zpz_sc00050.1.g00230.1.sm.mkhc, Zpz_sc00041.1.g00230.1.am.mk, Zpz_sc03783.1.g00050.1.sm.mkhc, Zpz_sc00096.1.g00660.1.sm.mk, Zpz_sc00001.1.g01630.1.sm.mk, Zpz_sc03573.1.g00050.1.sm.mk, Zpz_sc08470.1.g00010.1.am.mk, Zpz_sc00585.1.g00200.1.am.mk,
Zpz_sc00867.1.g00030.1.am.mk, Zpz_sc00376.1.g00130.1.am.mkhc, Zpz_sc00925.1.g00020.1.am.mkhc, Zpz_sc06235.1.g00020.1.sm.mkhc, Zpz_sc02775.1.g00030.1.sm.mkhc, Zpz_sc00181.1.g00140.1.am.mk, Zpz_sc00435.1.g00390.1.sm.mkhc, Zpz_sc00598.1.g00060.1.sm.mkhc, Zpz_sc00822.1.g00050.1.sm.mkhc, Zpz_sc00663.1.g00230.1.sm.mk, Zpz_sc00686.1.g00240.1.sm.mkhc, Zpz_sc00486.1.g00160.1.am.mk, Zpz_sc02913.1.g00040.1.sm.mk, Zpz_sc00468.1.g00160.1.sm.mkhc, Zpz_sc00001.1.g00190.1.am.mkhc, Zpz_sc01109.1.g00110.1.sm.mkhc, Zpz_sc03692.1.g00070.1.am.mk, Zpz_sc01039.1.g00060.1.am.mk, Zpz_sc00231.1.g00180.1.am.mk, Zpz_sc00011.1.g00120.1.am.mk, Zpz_sc01521.1.g00060.1.sm.mkhc, Zpz_sc02557.1.g00010.1.am.mk, Zpz_sc02871.1.g00010.1.sm.mkhc, Zpz_sc03223.1.g00060.1.am.mk, Zpz_sc00039.1.g00420.1.sm.mkhc,
Zpz_sc00590.1.g00170.1.es.mkhc, Zpz_sc00874.1.g00070.1.am.mk, Zpz_sc01127.1.g00040.1.sm.mkhc, Zpz_sc00345.1.g00110.1.am.mk, Zpz_sc00881.1.g00090.1.sm.mk, Zpz_sc00026.1.g00800.1.am.mk, Zpz_sc00316.1.g00020.1.sm.mk, Zpz_sc03054.1.g00070.1.am.mk, Zpz_sc04172.1.g00020.1.sm.mkhc, Zpz_sc00347.1.g00270.1.am.mk, Zpz_sc01999.1.g00070.1.sm.mkhc, Zpz_sc03118.1.g00020.1.sm.mkhc, Zpz_sc01078.1.g00310.1.am.mk, Zpz_sc00107.1.g00210.1.sm.mkhc, Zpz_sc00005.1.g00060.1.am.mk, Zpz_sc00912.1.g00260.1.sm.mk, Zpz_sc01572.1.g00160.1.am.mk, Zpz_sc03853.1.g00040.1.am.mk, Zpz_sc01148.1.g00100.1.am.mkhc, Zpz_sc02985.1.g00040.1.am.mk, Zpz_sc03033.1.g00010.1.sm.mk, Zpz_sc06372.1.g00010.1.am.mk, Zpz_sc01485.1.g00090.1.sm.mk, Zpz_sc01110.1.g00100.1.am.mkhc, Zpz_sc00492.1.g00010.1.sm.mkhc,
Zpz_sc01222.1.g00010.1.sm.mkhc, Zpz_sc00050.1.g00610.1.am.mk, Zpz_sc00011.1.g00640.1.sm.mk, Zpz_sc01482.1.g00200.1.sm.mkhc, Zpz_sc00242.1.g00370.1.am.mk, Zpz_sc01453.1.g00080.1.am.mk, Zpz_sc02223.1.g00090.1.am.mk, Zpz_sc03041.1.g00060.1.sm.mkhc, Zpz_sc00275.1.g00410.1.am.mk, Zpz_sc00671.1.g00180.1.sm.mkhc, Zpz_sc04330.1.g00030.1.sm.mkhc, Zpz_sc00033.1.g00040.1.am.mk, Zpz_sc00632.1.g00190.1.sm.mk, Zpz_sc00373.1.g00300.1.am.mk, Zpz_sc02978.1.g00070.1.am.mk, Zpz_sc03238.1.g00040.1.am.mk, Zpz_sc04281.1.g00020.1.sm.mk, Zpz_sc02324.1.g00110.1.am.mkhc, Zpz_sc03062.1.g00090.1.sm.mk, Zpz_sc00090.1.g00030.1.am.mk, Zpz_sc00444.1.g00240.1.sm.mk, Zpz_sc01912.1.g00070.1.sm.mkhc, Zpz_sc03111.1.g00050.1.am.mkhc, Zpz_sc03080.1.g00120.1.sm.mkhc, Zpz_sc03601.1.g00040.1.es.mkhc,
Zpz_sc02463.1.g00140.1.sm.mk, Zpz_sc00045.1.g00710.1.sm.mkhc, Zpz_sc00957.1.g00130.1.sm.mkhc, Zpz_sc00036.1.g00750.1.sm.mkhc, Zpz_sc00430.1.g00100.1.am.mk, Zpz_sc00120.1.g00800.1.sm.mkhc, Zpz_sc00462.1.g00040.1.am.mkhc, Zpz_sc00089.1.g00110.1.sm.mkhc, Zpz_sc00532.1.g00100.1.sm.mkhc, Zpz_sc01038.1.g00080.1.sm.mk, Zpz_sc00022.1.g00960.1.am.mk, Zpz_sc00131.1.g00190.1.am.mk, Zpz_sc00899.1.g00180.1.am.mk, Zpz_sc00796.1.g00160.1.am.mk, Zpz_sc02448.1.g00110.1.sm.mk, Zpz_sc00830.1.g00080.1.sm.mkhc, Zpz_sc02955.1.g00030.1.sm.mk, Zpz_sc00537.1.g00030.1.sm.mk, Zpz_sc01058.1.g00040.1.sm.mk, Zpz_sc03415.1.g00030.1.sm.mk, Zpz_sc00641.1.g00140.1.sm.mkhc, Zpz_sc02929.1.g00010.1.sm.mkhc, Zpz_sc00368.1.g00290.1.am.mk, Zpz_sc00031.1.g00450.1.sm.mkhc, Zpz_sc00036.1.g01160.1.am.mk
